EMBL GEMs Paenibacillus polymyxa SC2: Purine metabolism
Organism: Paenibacillus polymyxa SC2
4 reactions and 3 genes.
The model file names no subsystems; reactions are grouped by the subsystem or pathway that their identifiers have in BiGG, VMH, KEGG or MetaCyc, so a group may be only a fragment of its pathway.

reaction | equation | compartment | EC | gene rule | PMID
ALLTNt2r: Allantoin transport in via proton symport | Allantoin [extracellular space] + H+ [extracellular space] ⇌ Allantoin [cytosol] + H+ [cytosol] | several | - | - | -
DADNK: Deoxyadenosine kinase | ATP + Deoxyadenosine → ADP + DAMP + H+ | cytosol | 2.7.1.76 | WP_013369557.1 | -
DGNSK: Deoxyguanosine kinase | ATP + Deoxyguanosine → ADP + DGMP + H+ | cytosol | 2.7.1.113, 2.7.1.145, 2.7.1.74 | WP_014599501.1 | -
NDPK9: Nucleoside diphosphate kinase  ATPIDP | ATP + IDP → ADP + ITP | cytosol | 2.7.4.6 | WP_013371674.1 | -